Transport, Inner Membrane in Massilia niastensis DSM 21313 (part 2 of 2)
Subsystem of EMBL GEMs Massilia niastensis DSM 21313, a genome-scale metabolic model of Massilia niastensis DSM 21313. It holds 205 reactions and 107 genes.
The model file names no subsystems; reactions are grouped by the subsystem or pathway that their identifiers have in BiGG, VMH, KEGG or MetaCyc, so a group may be only a fragment of its pathway.

113. L-alanyl-D-glutamate transport in via proton symport (periplasm)
   L-alanine-D-glutamate [periplasm] + H+ [periplasm] => L-alanine-D-glutamate [cytosol] + H+ [cytosol]
   Genes: WP_020652321.1 or WP_026354110.1 or WP_026354192.1

114. L-alanyl-L-glutamate transport in via proton symport (periplasm)
   L-alanine-L-glutamate [periplasm] + H+ [periplasm] => L-alanine-L-glutamate [cytosol] + H+ [cytosol]
   Genes: WP_020652321.1 or WP_026354110.1 or WP_026354192.1

115. L-cysteate transport via ABC system (periplasm)
   ATP [cytosol] + H2O [cytosol] + L-Cysteate [periplasm] => ADP [cytosol] + H+ [cytosol] + Phosphate [cytosol] + L-Cysteate [cytosol]
   Genes: WP_020652127.1 and WP_020652130.1 and WP_020656098.1

116. L-leucine transport via ABC system (periplasm)
   ATP [cytosol] + H2O [cytosol] + L-Leucine [periplasm] => ADP [cytosol] + H+ [cytosol] + L-Leucine [cytosol] + Phosphate [cytosol]
   Genes: (WP_020655051.1 and WP_020655052.1 and WP_020656054.1 and WP_026354824.1) or (WP_020652823.1 and WP_020655051.1 and WP_020655052.1 and WP_020656054.1 and WP_026354824.1) or (WP_020655051.1 and WP_020656048.1 and WP_020656052.1 and WP_020656054.1 and WP_026354802.1)

117. D-Malate transport via proton symport (2 H) (periplasm)
   2 H+ [periplasm] + D-Malate [periplasm] => 2 H+ [cytosol] + D-Malate [cytosol]
   Genes: WP_020652254.1

118. Malate transport via proton symport (2 H) (periplasm)
   2 H+ [periplasm] + L-Malate [periplasm] => 2 H+ [cytosol] + L-Malate [cytosol]
   Genes: WP_020652254.1

119. Maltohexaose transport via ABC system (periplasm)
   ATP [cytosol] + H2O [cytosol] + Maltohexaose [periplasm] => ADP [cytosol] + H+ [cytosol] + Maltohexaose [cytosol] + Phosphate [cytosol]

120. Melibiose transport in via antiport (periplasm)
   Melibiose [cytosol] + H+ [periplasm] => H+ [cytosol] + Melibiose [periplasm]
   Genes: WP_020651663.1 or WP_020654144.1

121. Methanol reversible transport via diffusion (periplasm)
   Methanol [periplasm] <=> Methanol [cytosol]
   Genes: none (spontaneous)

122. L-methionine transport via ABC system (periplasm)
   ATP [cytosol] + H2O [cytosol] + L-Methionine [periplasm] => ADP [cytosol] + H+ [cytosol] + L-Methionine [cytosol] + Phosphate [cytosol]
   Genes: WP_020654875.1 and WP_084677050.1

123. Methanesulfonate transport via ABC system (periplasm)
   ATP [cytosol] + H2O [cytosol] + Methanesulfonate [periplasm] => ADP [cytosol] + H+ [cytosol] + Methanesulfonate [cytosol] + Phosphate [cytosol]
   Genes: (WP_020651971.1 and WP_020651972.1 and WP_020654269.1) or (WP_020651971.1 and WP_020652938.1 and WP_020654269.1) or (WP_020651972.1 and WP_020652937.1 and WP_020654269.1) or (WP_020651972.1 and WP_020654269.1 and WP_020656096.1) or (WP_020652127.1 and WP_020652130.1 and WP_020656098.1) or (WP_020652938.1 and WP_020654269.1 and WP_020656096.1)

124. Nicotinic acid transport via proton symport  periplasm
   H+ [periplasm] + Nicotinate [periplasm] => H+ [cytosol] + Nicotinate [cytosol]

125. NMN permease (periplasm)
   NMN [periplasm] => NMN [cytosol]
   Genes: WP_020654102.1

126. Nitrate transport via ABC system (periplasm), EC 3.6.3.26
   ATP [cytosol] + H2O [cytosol] + Nitrate [periplasm] => ADP [cytosol] + H+ [cytosol] + Nitrate [cytosol] + Phosphate [cytosol]
   Genes: WP_020655068.1 and WP_084677062.1

127. Oxaloacetate transport via proton symport 2 H  periplasm
   2 H+ [periplasm] + Oxaloacetate [periplasm] => 2 H+ [cytosol] + Oxaloacetate [cytosol]
   Genes: WP_020651564.1 or WP_020652254.1

128. Orotate transport via proton symport (2 H) (periplasm)
   2 H+ [periplasm] + Orotate [periplasm] => 2 H+ [cytosol] + Orotate [cytosol]
   Genes: WP_020652254.1

129. Oxalate:Formate antiporter (periplasm)
   Formate [cytosol] + Oxalate [periplasm] <=> Oxalate [cytosol] + Formate [periplasm]
   Genes: WP_020653829.1

130. Phosphatidate transport via ABC system (n-C12:0, periplasm)
   ATP [cytosol] + H2O [cytosol] + 1,2-didodecanoyl-sn-glycerol 3-phosphate [cytosol] => ADP [cytosol] + H+ [cytosol] + Phosphate [cytosol] + 1,2-didodecanoyl-sn-glycerol 3-phosphate [periplasm]
   Genes: WP_040786143.1 or WP_084677060.1

131. Phosphatidate transport via ABC system (n-C14:0, periplasm)
   ATP [cytosol] + H2O [cytosol] + 1,2-ditetradecanoyl-sn-glycerol 3-phosphate [cytosol] => ADP [cytosol] + H+ [cytosol] + Phosphate [cytosol] + 1,2-ditetradecanoyl-sn-glycerol 3-phosphate [periplasm]
   Genes: WP_040786143.1 or WP_084677060.1

132. Phosphatidate transport via ABC system (n-C14:1, periplasm)
   ATP [cytosol] + H2O [cytosol] + 1,2-ditetradec-7-enoyl-sn-glycerol 3-phosphate [cytosol] => ADP [cytosol] + H+ [cytosol] + Phosphate [cytosol] + 1,2-ditetradec-7-enoyl-sn-glycerol 3-phosphate [periplasm]
   Genes: WP_040786143.1 or WP_084677060.1

133. Phosphatidate transport via ABC system (n-C16:0, periplasm)
   ATP [cytosol] + H2O [cytosol] + 1,2-dihexadecanoyl-sn-glycerol 3-phosphate [cytosol] => ADP [cytosol] + H+ [cytosol] + Phosphate [cytosol] + 1,2-dihexadecanoyl-sn-glycerol 3-phosphate [periplasm]
   Genes: WP_040786143.1 or WP_084677060.1

134. Phosphatidate transport via ABC system (n-C16:1, periplasm)
   ATP [cytosol] + H2O [cytosol] + 1,2-dihexadec-9-enoyl-sn-glycerol 3-phosphate [cytosol] => ADP [cytosol] + H+ [cytosol] + Phosphate [cytosol] + 1,2-dihexadec-9-enoyl-sn-glycerol 3-phosphate [periplasm]
   Genes: WP_040786143.1 or WP_084677060.1

135. Phosphatidate transport via ABC system (n-C18:0, periplasm)
   ATP [cytosol] + H2O [cytosol] + 1,2-dioctadecanoyl-sn-glycerol 3-phosphate [cytosol] => ADP [cytosol] + H+ [cytosol] + Phosphate [cytosol] + 1,2-dioctadecanoyl-sn-glycerol 3-phosphate [periplasm]
   Genes: WP_040786143.1 or WP_084677060.1

136. Phosphatidate transport via ABC system (n-C18:1, periplasm)
   ATP [cytosol] + H2O [cytosol] + 1,2-dioctadec-11-enoyl-sn-glycerol 3-phosphate [cytosol] => ADP [cytosol] + H+ [cytosol] + Phosphate [cytosol] + 1,2-dioctadec-11-enoyl-sn-glycerol 3-phosphate [periplasm]
   Genes: WP_040786143.1 or WP_084677060.1

137. Phenylacetic acid transport via sodium symport MSF
   Sodium [periplasm] + Phenylacetic acid [periplasm] <=> Sodium [cytosol] + Phenylacetic acid [cytosol]
   Genes: WP_020653498.1

138. Phosphatidylethanolamine transport via ABC system (n-C12:0, periplasm)
   ATP [cytosol] + H2O [cytosol] + Phosphatidylethanolamine (didodecanoyl, n-C12:0) [cytosol] => ADP [cytosol] + H+ [cytosol] + Phosphate [cytosol] + Phosphatidylethanolamine (didodecanoyl, n-C12:0) [periplasm]
   Genes: WP_040786143.1 or WP_084677060.1

139. Phosphatidylethanolamine transport via ABC system (n-C14:0, periplasm)
   ATP [cytosol] + H2O [cytosol] + Phosphatidylethanolamine (ditetradecanoyl, n-C14:0) [cytosol] => ADP [cytosol] + H+ [cytosol] + Phosphate [cytosol] + Phosphatidylethanolamine (ditetradecanoyl, n-C14:0) [periplasm]
   Genes: WP_040786143.1 or WP_084677060.1

140. Phosphatidylethanolamine transport via ABC system (n-C14:1, periplasm)
   ATP [cytosol] + H2O [cytosol] + Phosphatidylethanolamine (ditetradec-7-enoyl, n-C14:1) [cytosol] => ADP [cytosol] + H+ [cytosol] + Phosphate [cytosol] + Phosphatidylethanolamine (ditetradec-7-enoyl, n-C14:1) [periplasm]
   Genes: WP_040786143.1 or WP_084677060.1

141. Phosphatidylethanolamine transport via ABC system (n-C16:0, periplasm)
   ATP [cytosol] + H2O [cytosol] + Phosphatidylethanolamine (dihexadecanoyl, n-C16:0) [cytosol] => ADP [cytosol] + H+ [cytosol] + Phosphate [cytosol] + Phosphatidylethanolamine (dihexadecanoyl, n-C16:0) [periplasm]
   Genes: WP_040786143.1 or WP_084677060.1

142. Phosphatidylethanolamine transport via ABC system (n-C16:1, periplasm)
   ATP [cytosol] + H2O [cytosol] + Phosphatidylethanolamine (dihexadec-9enoyl, n-C16:1) [cytosol] => ADP [cytosol] + H+ [cytosol] + Phosphate [cytosol] + Phosphatidylethanolamine (dihexadec-9enoyl, n-C16:1) [periplasm]
   Genes: WP_040786143.1 or WP_084677060.1

143. Phosphatidylethanolamine transport via ABC system (n-C18:0, periplasm)
   ATP [cytosol] + H2O [cytosol] + Phosphatidylethanolamine (dioctadecanoyl, n-C18:0) [cytosol] => ADP [cytosol] + H+ [cytosol] + Phosphate [cytosol] + Phosphatidylethanolamine (dioctadecanoyl, n-C18:0) [periplasm]
   Genes: WP_040786143.1 or WP_084677060.1

144. Phosphatidylethanolamine transport via ABC system (n-C18:1, periplasm)
   ATP [cytosol] + H2O [cytosol] + Phosphatidylethanolamine (dioctadec-11-enoyl, n-C18:1) [cytosol] => ADP [cytosol] + H+ [cytosol] + Phosphate [cytosol] + Phosphatidylethanolamine (dioctadec-11-enoyl, n-C18:1) [periplasm]
   Genes: WP_040786143.1 or WP_084677060.1

145. Phosphatidylglycerol transport via ABC system (n-C12:0, periplasm)
   ATP [cytosol] + H2O [cytosol] + Phosphatidylglycerol (didodecanoyl, n-C12:0) [cytosol] => ADP [cytosol] + H+ [cytosol] + Phosphate [cytosol] + Phosphatidylglycerol (didodecanoyl, n-C12:0) [periplasm]
   Genes: WP_040786143.1 or WP_084677060.1

146. Phosphatidylglycerol transport via ABC system (n-C14:0, periplasm)
   ATP [cytosol] + H2O [cytosol] + Phosphatidylglycerol (ditetradecanoyl, n-C14:0) [cytosol] => ADP [cytosol] + H+ [cytosol] + Phosphate [cytosol] + Phosphatidylglycerol (ditetradecanoyl, n-C14:0) [periplasm]
   Genes: WP_040786143.1 or WP_084677060.1

147. Phosphatidylglycerol transport via ABC system (n-C14:1, periplasm)
   ATP [cytosol] + H2O [cytosol] + Phosphatidylglycerol (ditetradec-7-enoyl, n-C14:1) [cytosol] => ADP [cytosol] + H+ [cytosol] + Phosphate [cytosol] + Phosphatidylglycerol (ditetradec-7-enoyl, n-C14:1) [periplasm]
   Genes: WP_040786143.1 or WP_084677060.1

148. Phosphatidylglycerol transport via ABC system (n-C16:0, periplasm)
   ATP [cytosol] + H2O [cytosol] + Phosphatidylglycerol (dihexadecanoyl, n-C16:0) [cytosol] => ADP [cytosol] + H+ [cytosol] + Phosphate [cytosol] + Phosphatidylglycerol (dihexadecanoyl, n-C16:0) [periplasm]
   Genes: WP_040786143.1 or WP_084677060.1

149. Phosphatidylglycerol transport via ABC system (n-C16:1, periplasm)
   ATP [cytosol] + H2O [cytosol] + Phosphatidylglycerol (dihexadec-9-enoyl, n-C16:1) [cytosol] => ADP [cytosol] + H+ [cytosol] + Phosphate [cytosol] + Phosphatidylglycerol (dihexadec-9-enoyl, n-C16:1) [periplasm]
   Genes: WP_040786143.1 or WP_084677060.1

150. Phosphatidylglycerol transport via ABC system (n-C18:0, periplasm)
   ATP [cytosol] + H2O [cytosol] + Phosphatidylglycerol (dioctadecanoyl, n-C18:0) [cytosol] => ADP [cytosol] + H+ [cytosol] + Phosphate [cytosol] + Phosphatidylglycerol (dioctadecanoyl, n-C18:0) [periplasm]
   Genes: WP_040786143.1 or WP_084677060.1

151. Phosphatidylglycerol transport via ABC system (n-C18:1, periplasm)
   ATP [cytosol] + H2O [cytosol] + Phosphatidylglycerol (dioctadec-11-enoyl, n-C18:1) [cytosol] => ADP [cytosol] + H+ [cytosol] + Phosphate [cytosol] + Phosphatidylglycerol (dioctadec-11-enoyl, n-C18:1) [periplasm]
   Genes: WP_040786143.1 or WP_084677060.1

152. Phosphatidylglycerophosphate transport via ABC system (n-C12:0, periplasm)
   ATP [cytosol] + H2O [cytosol] + Phosphatidylglycerophosphate (didodecanoyl, n-C12:0) [cytosol] => ADP [cytosol] + H+ [cytosol] + Phosphate [cytosol] + Phosphatidylglycerophosphate (didodecanoyl, n-C12:0) [periplasm]
   Genes: WP_040786143.1 or WP_084677060.1

153. Phosphatidylglycerophosphate transport via ABC system (n-C14:0, periplasm)
   ATP [cytosol] + H2O [cytosol] + Phosphatidylglycerophosphate (ditetradecanoyl, n-C14:0) [cytosol] => ADP [cytosol] + H+ [cytosol] + Phosphate [cytosol] + Phosphatidylglycerophosphate (ditetradecanoyl, n-C14:0) [periplasm]
   Genes: WP_040786143.1 or WP_084677060.1

154. Phosphatidylglycerophosphate transport via ABC system (n-C14:1, periplasm)
   ATP [cytosol] + H2O [cytosol] + Phosphatidylglycerophosphate (ditetradec-7-enoyl, n-C14:1) [cytosol] => ADP [cytosol] + H+ [cytosol] + Phosphate [cytosol] + Phosphatidylglycerophosphate (ditetradec-7-enoyl, n-C14:1) [periplasm]
   Genes: WP_040786143.1 or WP_084677060.1

155. Phosphatidylglycerophosphate transport via ABC system (n-C16:0, periplasm)
   ATP [cytosol] + H2O [cytosol] + Phosphatidylglycerophosphate (dihexadecanoyl, n-C16:0) [cytosol] => ADP [cytosol] + H+ [cytosol] + Phosphate [cytosol] + Phosphatidylglycerophosphate (dihexadecanoyl, n-C16:0) [periplasm]
   Genes: WP_040786143.1 or WP_084677060.1

156. Phosphatidylglycerophosphate transport via ABC system (n-C16:1, periplasm)
   ATP [cytosol] + H2O [cytosol] + Phosphatidylglycerophosphate (dihexadec-9-enoyl, n-C16:1) [cytosol] => ADP [cytosol] + H+ [cytosol] + Phosphate [cytosol] + Phosphatidylglycerophosphate (dihexadec-9-enoyl, n-C16:1) [periplasm]
   Genes: WP_040786143.1 or WP_084677060.1

157. Phosphatidylglycerophosphate transport via ABC system (n-C18:0, periplasm)
   ATP [cytosol] + H2O [cytosol] + Phosphatidylglycerophosphate (dioctadecanoyl, n-C18:0) [cytosol] => ADP [cytosol] + H+ [cytosol] + Phosphate [cytosol] + Phosphatidylglycerophosphate (dioctadecanoyl, n-C18:0) [periplasm]
   Genes: WP_040786143.1 or WP_084677060.1

158. Phosphatidylglycerophosphate transport via ABC system (n-C18:1, periplasm)
   ATP [cytosol] + H2O [cytosol] + Phosphatidylglycerophosphate (dioctadec-11-enoyl, n-C18:1) [cytosol] => ADP [cytosol] + H+ [cytosol] + Phosphate [cytosol] + Phosphatidylglycerophosphate (dioctadec-11-enoyl, n-C18:1) [periplasm]
   Genes: WP_040786143.1 or WP_084677060.1

159. L-phenylalanine reversible transport via proton symport (periplasm)
   H+ [periplasm] + L-Phenylalanine [periplasm] <=> H+ [cytosol] + L-Phenylalanine [cytosol]
   Genes: WP_020652949.1 or WP_020653407.1 or WP_020654452.1 or WP_020655934.1

160. H+/Propionate symporter (periplasm)
   H+ [periplasm] + Propionate (n-C3:0) [periplasm] => H+ [cytosol] + Propionate (n-C3:0) [cytosol]
   Genes: WP_020653962.1

161. Na+/Propionate symporter (periplasm)
   Sodium [periplasm] + Propionate (n-C3:0) [periplasm] => Sodium [cytosol] + Propionate (n-C3:0) [cytosol]
   Genes: WP_020653962.1

162. 3-phenylpropionate transport via proton symport, reversible (periplasm)
   H+ [periplasm] + Phenylpropanoate [periplasm] <=> H+ [cytosol] + Phenylpropanoate [cytosol]

163. L-Prolinylglycine (Pro-Gly) transport via ABC system (periplasm)
   ATP [cytosol] + H2O [cytosol] + L-Prolinylglycine [periplasm] => ADP [cytosol] + H+ [cytosol] + Phosphate [cytosol] + L-Prolinylglycine [cytosol]

164. L-proline reversible transport via proton symport (periplasm)
   H+ [periplasm] + L-Proline [periplasm] <=> H+ [cytosol] + L-Proline [cytosol]
   Genes: WP_020655259.1 or WP_020656417.1 or WP_026354254.1

165. Putrescine transport via ABC system (periplasm), EC 3.6.3.31
   ATP [cytosol] + H2O [cytosol] + Putrescine [periplasm] => ADP [cytosol] + H+ [cytosol] + Phosphate [cytosol] + Putrescine [cytosol]
   Genes: WP_020656381.1

166. P XYLtpp
   P-methyltoluene [periplasm] <=> P-methyltoluene [cytosol]

167. Pyridoxamine import
   Pyridoxamine [periplasm] => Pyridoxamine [cytosol]

168. Pyridoxine import
   Pyridoxine [periplasm] => Pyridoxine [cytosol]

169. Pyruvate transport via sodium symport
   Sodium [periplasm] + Pyruvate [periplasm] => Sodium [cytosol] + Pyruvate [cytosol]
   Genes: WP_020653962.1

170. D-ribose transport via ABC system (periplasm), EC 3.6.3.17
   ATP [cytosol] + H2O [cytosol] + D-Ribose [periplasm] => ADP [cytosol] + H+ [cytosol] + Phosphate [cytosol] + D-Ribose [cytosol]
   Genes: WP_020651478.1 or (WP_020654493.1 and WP_020654494.1 and WP_020654495.1) or (WP_020654492.1 and WP_020654493.1 and WP_020654494.1 and WP_020654495.1)

171. Salmochelin S4 transport via ABC system periplasm
   ATP [cytosol] + H2O [cytosol] + Salmochelin-S4 [cytosol] => ADP [cytosol] + H+ [cytosol] + Phosphate [cytosol] + Salmochelin-S4 [periplasm]
   Genes: WP_020651799.1

172. Shikimate transport in via proton symport (periplasm)
   H+ [periplasm] + Shikimate [periplasm] => H+ [cytosol] + Shikimate [cytosol]
   Genes: WP_020653837.1

173. Sulfite transport via ABC system (periplasm)
   ATP [cytosol] + H2O [cytosol] + Sulfite [periplasm] => ADP [cytosol] + H+ [cytosol] + Phosphate [cytosol] + Sulfite [cytosol]
   Genes: WP_020652686.1 and WP_020655039.1 and WP_020655040.1 and WP_026354820.1

174. Spermidine transport out via proton antiport (periplasm)
   Spermidine [cytosol] + H+ [periplasm] => H+ [cytosol] + Spermidine [periplasm]
   Genes: WP_020655861.1

175. Sulfoacetate transport via ABC system (periplasm)
   ATP [cytosol] + H2O [cytosol] + Sulfoacetate [periplasm] => ADP [cytosol] + H+ [cytosol] + Phosphate [cytosol] + Sulfoacetate [cytosol]
   Genes: (WP_020651971.1 and WP_020651972.1 and WP_020654269.1) or (WP_020651971.1 and WP_020652938.1 and WP_020654269.1) or (WP_020651972.1 and WP_020654269.1 and WP_020656096.1) or (WP_020652127.1 and WP_020652130.1 and WP_020656098.1) or (WP_020652938.1 and WP_020654269.1 and WP_020656096.1)

176. Taurine transport via ABC system (periplasm), EC 3.6.3.36
   ATP [cytosol] + H2O [cytosol] + Taurine [periplasm] => ADP [cytosol] + H+ [cytosol] + Phosphate [cytosol] + Taurine [cytosol]
   Genes: (WP_020651972.1 and WP_020652937.1 and WP_020654269.1) or (WP_020651972.1 and WP_020656096.1 and WP_020656098.1) or (WP_020652127.1 and WP_020652130.1 and WP_020656098.1)

177. Trehalose transport via PEP:Pyr PTS (periplasm), EC 2.7.1.69
   Phosphoenolpyruvate [cytosol] + Trehalose [periplasm] => Pyruvate [cytosol] + Alpha,alpha'-Trehalose 6-phosphate [cytosol]

178. L-tryptophan reversible transport via proton symport (periplasm)
   H+ [periplasm] + L-Tryptophan [periplasm] <=> H+ [cytosol] + L-Tryptophan [cytosol]
   Genes: WP_020652949.1 or WP_020653407.1

179. L-tyrosine reversible transport via proton symport (periplasm)
   H+ [periplasm] + L-Tyrosine [periplasm] <=> H+ [cytosol] + L-Tyrosine [cytosol]
   Genes: WP_020652949.1 or WP_020653407.1 or WP_020654452.1 or WP_020655934.1

180. UHBZ1t LPAREN pp RPAREN
   H+ [periplasm] + 4-Hydroxybenzoate [periplasm] <=> 4-Hydroxybenzoate [cytosol] + H+ [cytosol]
   Genes: WP_020653030.1

181. Uridine transport in via proton symport (periplasm)
   H+ [periplasm] + Uridine [periplasm] <=> H+ [cytosol] + Uridine [cytosol]

182. L-valine transport via ABC system (periplasm)
   ATP [cytosol] + H2O [cytosol] + L-Valine [periplasm] => ADP [cytosol] + H+ [cytosol] + Phosphate [cytosol] + L-Valine [cytosol]
   Genes: (WP_020652823.1 and WP_020655051.1 and WP_020655052.1 and WP_020656054.1 and WP_026354824.1) or (WP_020655051.1 and WP_020656048.1 and WP_020656052.1 and WP_020656054.1 and WP_026354802.1)

183. Vanillateproton symport transport
   H+ [periplasm] + Vanillate [periplasm] <=> H+ [cytosol] + Vanillate [cytosol]
   Genes: WP_020655156.1

184. Vanillinproton symport transport
   H+ [periplasm] + Vanillin [periplasm] <=> H+ [cytosol] + Vanillin [cytosol]
   Genes: WP_020655156.1

185. Xanthine transport in via proton symport (periplasm)
   H+ [periplasm] + Xanthine [periplasm] => H+ [cytosol] + Xanthine [cytosol]
   Genes: WP_020655905.1

186. D-xylose transport via ABC system (periplasm)
   ATP [cytosol] + H2O [cytosol] + D-Xylose [periplasm] => ADP [cytosol] + H+ [cytosol] + Phosphate [cytosol] + D-Xylose [cytosol]
   Genes: WP_020652429.1 and WP_020652430.1 and WP_020652431.1

187. D-xylose transport in via proton symport (periplasm)
   H+ [periplasm] + D-Xylose [periplasm] => H+ [cytosol] + D-Xylose [cytosol]
   Genes: WP_020653281.1

188. L-arabinose transport via proton symport (periplasm)
   L-Arabinose [periplasm] + H+ [periplasm] <=> L-Arabinose [cytosol] + H+ [cytosol]
   Genes: WP_051109899.1

189. L-arabinose transport via proton antiport (periplasm)
   L-Arabinose [cytosol] + H+ [periplasm] => H+ [cytosol] + L-Arabinose [periplasm]
   Genes: WP_020651663.1 or WP_020654144.1

190. Lysine/Cadaverine antiporter (periplasm)
   1,5-Diaminopentane [cytosol] + H+ [periplasm] + L-Lysine [periplasm] => H+ [cytosol] + L-Lysine [cytosol] + 1,5-Diaminopentane [periplasm]

191. L-lysine transport out via proton antiport (cytoplasm to periplasm)
   L-Lysine [cytosol] + H+ [periplasm] => H+ [cytosol] + L-Lysine [periplasm]
   Genes: WP_020652326.1 or WP_020654364.1

192. Chromate transport via ABC system (periplasm)
   ATP [cytosol] + H2O [cytosol] + Chromate [periplasm] => ADP [cytosol] + H+ [cytosol] + Phosphate [cytosol] + Chromate [cytosol]
   Genes: WP_020652686.1 and WP_020655039.1 and WP_020655040.1 and WP_026354820.1

193. Chromate transport out via proton antiport (cytoplasm to periplasm)
   H+ [periplasm] + Chromate [cytosol] => H+ [cytosol] + Chromate [periplasm]
   Genes: WP_084677135.1 and WP_084677136.1

194. L-cysteine uptake via ABC system (periplasm), EC 3.6.3.21
   ATP [cytosol] + H2O [cytosol] + L-Cysteine [periplasm] => ADP [cytosol] + L-Cysteine [cytosol] + H+ [cytosol] + Phosphate [cytosol]
   Genes: WP_020652242.1 and WP_020654269.1 and WP_051109877.1

195. L-cysteine export via facilitated transport
   L-Cysteine [cytosol] => L-Cysteine [periplasm]
   Genes: WP_020655048.1 or WP_020655280.1

196. D-arabinose transport via proton symport (periplasm)
   H+ [periplasm] + D Arabinose [periplasm] => H+ [cytosol] + D Arabinose [cytosol]
   Genes: WP_020651681.1

197. D-arabinose transport via proton antiport (periplasm)
   H+ [periplasm] + D Arabinose [cytosol] => H+ [cytosol] + D Arabinose [periplasm]
   Genes: WP_020651663.1 or WP_020653879.1 or WP_020654144.1

198. Glutathione export via ABC system (cytoplasm to periplasm)
   ATP [cytosol] + Reduced glutathione [cytosol] + H2O [cytosol] => ADP [cytosol] + H+ [cytosol] + Phosphate [cytosol] + Reduced glutathione [periplasm]
   Genes: WP_020651727.1

199. Reduced glutathione via ABC system (periplasm)
   ATP [cytosol] + H2O [cytosol] + Reduced glutathione [periplasm] => ADP [cytosol] + Reduced glutathione [cytosol] + H+ [cytosol] + Phosphate [cytosol]
   Genes: (WP_020651418.1 and WP_020651585.1 and WP_020651587.1 and WP_026354065.1) or (WP_020651418.1 and WP_020651587.1 and WP_026354064.1 and WP_026354065.1) or (WP_020651585.1 and WP_020651587.1 and WP_020656006.1 and WP_026354065.1) or (WP_020651587.1 and WP_020656006.1 and WP_026354064.1 and WP_026354065.1)

200. Lactose transport via proton aniport (periplasm)
   Lactose [cytosol] + H+ [periplasm] => H+ [cytosol] + Lactose [periplasm]
   Genes: WP_020651663.1 or WP_020654144.1

201. Lactose transport via proton symport (periplasm)
   H+ [periplasm] + Lactose [periplasm] <=> H+ [cytosol] + Lactose [cytosol]

202. Succinate transport via proton symport (2 H) (periplasm)
   2 H+ [periplasm] + Succinate [periplasm] => 2 H+ [cytosol] + Succinate [cytosol]
   Genes: WP_020652254.1

203. Tartrate/succinate antiporter (periplasm)
   Succinate [cytosol] + L-tartrate [periplasm] <=> L-tartrate [cytosol] + Succinate [periplasm]

204. L-threonine transport via ABC system (periplasm)
   ATP [cytosol] + H2O [cytosol] + L-Threonine [periplasm] => ADP [cytosol] + H+ [cytosol] + Phosphate [cytosol] + L-Threonine [cytosol]
   Genes: WP_020652823.1 and WP_020655051.1 and WP_020655052.1 and WP_020656054.1 and WP_026354824.1

205. L-threonine efflux transport via proton antiport (periplasm)
   L-Threonine [cytosol] + H+ [periplasm] => H+ [cytosol] + L-Threonine [periplasm]
   Genes: WP_020651564.1